Pyrimidine metabolism - Sulfuriroseicoccus oceanibius
KEGG pathway soa00240
Organism: Sulfuriroseicoccus oceanibius (Prokaryotes > Bacteria > Verrucomicrobiota > Sulfuriroseicoccus)
Projected from a reference pathway through KEGG orthologs, so not all of it need apply to this organism.
Class: Metabolism > Nucleotide metabolism

Pyrimidine ribonucleotide biosynthesis, UMP => UDP/UTP,CDP/CTP (module M00052, complete in this genome):
1) UMP <=> UDP. ATP + UMP <=> ADP + UDP (R00158, EC 2.7.4.22). Catalysed by uridylate kinase: G3M56_001600.
2) UDP <=> UTP. ATP + UDP <=> ADP + UTP (R00156, EC 2.7.4.6). Catalysed by nucleoside-diphosphate kinase: ndk (G3M56_013270).
3) UTP => CTP. ATP + UTP + Ammonia <=> ADP + Orthophosphate + CTP (R00571, EC 6.3.4.2). Catalysed by CTP synthase: G3M56_012610. Alternatively: ATP + UTP + L-Glutamine + H2O <=> ADP + Orthophosphate + CTP + L-Glutamate (R00573, EC 6.3.4.2). Catalysed by CTP synthase: G3M56_012610.
4) CTP <=> CDP. ATP + CDP <=> ADP + CTP (R00570, EC 2.7.4.6). Catalysed by nucleoside-diphosphate kinase: ndk.

Deoxyribonucleotide biosynthesis, ADP/GDP/CDP/UDP => dATP/dGTP/dCTP/dUTP (module M00053, complete in this genome):
1) ADP => dADP. dADP + Thioredoxin disulfide + H2O <=> Thioredoxin + ADP (R02017, EC 1.17.4.1). Catalysed by ribonucleoside-diphosphate reductase alpha chain: G3M56_012510; ribonucleoside-diphosphate reductase beta chain: G3M56_012505.
2) dADP => dATP. ATP + dADP <=> ADP + dATP (R01137, EC 2.7.4.6). Catalysed by nucleoside-diphosphate kinase: ndk.
3) New starting compound: GDP => dGDP. dGDP + Thioredoxin disulfide + H2O <=> GDP + Thioredoxin (R02019, EC 1.17.4.1). Catalysed by ribonucleoside-diphosphate reductase alpha chain: G3M56_012510; ribonucleoside-diphosphate reductase beta chain: G3M56_012505.
4) dGDP => dGTP. ATP + dGDP <=> ADP + dGTP (R01857, EC 2.7.4.6). Catalysed by nucleoside-diphosphate kinase: ndk.
5) New starting compound: CDP => dCDP. dCDP + Thioredoxin disulfide + H2O <=> Thioredoxin + CDP (R02024, EC 1.17.4.1). Catalysed by ribonucleoside-diphosphate reductase alpha chain: G3M56_012510; ribonucleoside-diphosphate reductase beta chain: G3M56_012505.
6) dCDP <=> dCTP. ATP + dCDP <=> ADP + dCTP (R02326, EC 2.7.4.6). Catalysed by nucleoside-diphosphate kinase: ndk.
7) New starting compound: UDP => dUDP. dUDP + Thioredoxin disulfide + H2O <=> Thioredoxin + UDP (R02018, EC 1.17.4.1). Catalysed by ribonucleoside-diphosphate reductase alpha chain: G3M56_012510; ribonucleoside-diphosphate reductase beta chain: G3M56_012505.
8) dUDP <=> dUTP. ATP + dUDP <=> ADP + dUTP (R02331, EC 2.7.4.6). Catalysed by nucleoside-diphosphate kinase: ndk.

De novo pyrimidine biosynthesis, glutamine (+ PRPP) => UMP (module M00051, partly present):
1) L-Glutamine => Carbamoyl phosphate. 2 ATP + L-Glutamine + HCO3- + H2O <=> 2 ADP + Orthophosphate + L-Glutamate + Carbamoyl phosphate (R00575, EC 6.3.5.5). Catalysed by carbamoyl-phosphate synthase large subunit: carB (G3M56_001920); carbamoyl-phosphate synthase small subunit: carA (G3M56_010845).
2) Carbamoyl phosphate => N-Carbamoyl-L-aspartate. Carbamoyl phosphate + L-Aspartate <=> Orthophosphate + N-Carbamoyl-L-aspartate (R01397, EC 2.1.3.2). Catalysed by aspartate carbamoyltransferase catalytic subunit: G3M56_012265.
3) N-Carbamoyl-L-aspartate <=> (S)-Dihydroorotate. (S)-Dihydroorotate + H2O <=> N-Carbamoyl-L-aspartate (R01993, EC 3.5.2.3). Catalysed by dihydroorotase: pyrC (G3M56_006310), G3M56_012260.
4) (S)-Dihydroorotate <=> Orotate. (S)-Dihydroorotate + Quinone <=> Orotate + Hydroquinone (R01868, EC 1.3.5.2). Catalysed by dihydroorotate dehydrogenase: G3M56_011285.
5) Orotate + 5-Phospho-alpha-D-ribose 1-diphosphate <=> Orotidine 5'-phosphate. Orotidine 5'-phosphate + Diphosphate <=> Orotate + 5-Phospho-alpha-D-ribose 1-diphosphate (R01870, EC 2.4.2.10). Catalysed by orotate phosphoribosyltransferase: G3M56_010715.
6) Orotidine 5'-phosphate => UMP. Orotidine 5'-phosphate <=> UMP + CO2 (R00965, EC 4.1.1.23). Catalysed by orotidine-5'-phosphate decarboxylase: pyrF (G3M56_010720).

Pyrimidine deoxyribonucleotide biosynthesis, UDP => dTTP (module M00938, partly present):
1) UDP => dUDP. Reaction R02018 (G3M56_012510, G3M56_012505), as in step 7 of module M00053.
2) dUDP <=> dUTP. Reaction R02331 (ndk), as in step 8 of module M00053.
3) dUTP => dUMP. Reaction R02100. No gene is listed for this step.
4) dUMP => dTMP. dUMP + 5,10-Methylenetetrahydrofolate <=> Dihydrofolate + dTMP (R02101, EC 2.1.1.45). Catalysed by thymidylate synthase: G3M56_008640.
5) dTMP => dTDP. ATP + dTMP <=> ADP + dTDP (R02094, EC 2.7.4.9). Catalysed by dTMP kinase: G3M56_000690.
6) dTDP <=> dTTP. ATP + dTDP <=> ADP + dTTP (R02093, EC 2.7.4.6). Catalysed by nucleoside-diphosphate kinase: ndk.

Further reactions:
Uracil => UMP. UMP + Diphosphate <=> Uracil + 5-Phospho-alpha-D-ribose 1-diphosphate (R00966, EC 2.4.2.9). Catalysed by uracil phosphoribosyltransferase: upp (G3M56_005975); pyrimidine operon attenuation protein / uracil phosphoribosyltransferase: pyrR (G3M56_012270).
UMP => Uridine. UMP + H2O <=> Uridine + Orthophosphate (R00963, EC 3.1.3.5). Catalysed by 5'-nucleotidase: G3M56_002840.
dUMP => dUDP. ATP + dUMP <=> ADP + dUDP (R02098, EC 2.7.4.9). Catalysed by dTMP kinase: G3M56_000690.
dUMP => Deoxyuridine. dUMP + H2O <=> Deoxyuridine + Orthophosphate (R02102, EC 3.1.3.5). Catalysed by 5'-nucleotidase: G3M56_002840.
dTMP => Thymidine. dTMP + H2O <=> Thymidine + Orthophosphate (R01569, EC 3.1.3.5). Catalysed by 5'-nucleotidase: G3M56_002840.
dTTP => dTMP. dTTP + H2O <=> dTMP + Diphosphate (R11323, EC 3.6.1.9, 3.6.1.-). Catalysed by nucleoside triphosphate diphosphatase: mazG (G3M56_000820); nucleoside triphosphate pyrophosphatase: maf (G3M56_003595).
UTP => UMP. UTP + H2O <=> UMP + Diphosphate (R00662, EC 3.6.1.9, 3.6.1.-). Catalysed by nucleoside triphosphate diphosphatase: mazG; nucleoside triphosphate pyrophosphatase: maf.
UTP => dUTP. UTP + Formate <=> dUTP + CO2 + H2O (R11635, EC 1.1.98.6). Catalysed by ribonucleoside-triphosphate reductase (formate): nrdD (G3M56_003570).
CTP => CMP. CTP + H2O <=> CMP + Diphosphate (R00515, EC 3.6.1.9, 3.6.1.-). Catalysed by nucleoside triphosphate diphosphatase: mazG; nucleoside triphosphate pyrophosphatase: maf.
CMP => Cytidine. CMP + H2O <=> Cytidine + Orthophosphate (R00511, EC 3.1.3.5). Catalysed by 5'-nucleotidase: G3M56_002840.
CMP <=> CDP. ATP + CMP <=> ADP + CDP (R00512, EC 2.7.4.25). Catalysed by CMP/dCMP kinase: cmk (G3M56_006535).
dCMP => dUMP. dCMP + H2O <=> dUMP + Ammonia (R01663, EC 3.5.4.12). Catalysed by dCMP deaminase: G3M56_010930.
dCMP => Deoxycytidine. dCMP + H2O <=> Deoxycytidine + Orthophosphate (R01664, EC 3.1.3.5). Catalysed by 5'-nucleotidase: G3M56_002840.
dCMP <=> dCDP. ATP + dCMP <=> ADP + dCDP (R01665, EC 2.7.4.25). Catalysed by CMP/dCMP kinase: cmk.
2'-Deoxy-5-hydroxymethylcytidine-5'-diphosphate => 2'-Deoxy-5-hydroxymethylcytidine-5'-triphosphate. 2'-Deoxy-5-hydroxymethylcytidine-5'-diphosphate + ATP <=> 2'-Deoxy-5-hydroxymethylcytidine-5'-triphosphate + ADP (R00139, EC 2.7.4.6). Catalysed by nucleoside-diphosphate kinase: ndk.
CTP => dCTP. CTP + Formate <=> dCTP + CO2 + H2O (R11636, EC 1.1.98.6). Catalysed by ribonucleoside-triphosphate reductase (formate): nrdD.
2',3'-Cyclic UMP => 3'-UMP. 2',3'-Cyclic UMP + H2O <=> 3'-UMP (R03538, EC 3.1.4.16). Catalysed by 2',3'-cyclic-nucleotide 2'-phosphodiesterase: G3M56_002400.
2',3'-Cyclic CMP => 3'-CMP. 2',3'-Cyclic CMP + H2O <=> 3'-CMP (R03929, EC 3.1.4.16). Catalysed by 2',3'-cyclic-nucleotide 2'-phosphodiesterase: G3M56_002400.

Modules complete in this genome:
Pyrimidine ribonucleotide biosynthesis, UMP => UDP/UTP,CDP/CTP (M00052)
Deoxyribonucleotide biosynthesis, ADP/GDP/CDP/UDP => dATP/dGTP/dCTP/dUTP (M00053)
